Protein biosynthesis > translation elongation > eEF1 aminoacyl-tRNA binding factor activity > eEF1B eEF1A-GDP-recycling complex > component eEF1B-gamma
Lonicera japonica, MapMan bin assignment (PLAZA 5.0)

Identifier: 17.5.1.2.2
Parent bin: Protein biosynthesis > translation elongation > eEF1 aminoacyl-tRNA binding factor activity > eEF1B eEF1A-GDP-recycling complex

Genes assigned to this bin (2):
- Lj9A297T62
- Lj5A270G68
